Organism: Pseudoalteromonas arctica. Proteins placed by automatic annotation (unreviewed entries).

Member: lipid IVA 3-deoxy-D-manno-octulosonic acid transferase (EC 2.4.99.12). Genes: HHO47_10235 (A0A7Y0DT49)
  lipid IVA (E. coli) + CMP-3-deoxy-beta-D-manno-octulosonate = alpha-Kdo-(2->6)-lipid IVA (E. coli) + CMP + H(+) [RHEA:28066]
Member: 3-deoxy-D-manno-octulosonic acid kinase (EC 2.7.1.166). Genes: kdkA (HHO47_10215, A0A7Y0DT90)
  an alpha-Kdo-(2->6)-lipid IVA + ATP = a 4-O-phospho-alpha-Kdo-(2->6)-lipid IVA + ADP + H(+) [RHEA:74271]

Pathway: LPS core biosynthesis (bacterial outer membrane biogenesis) in Pseudoalteromonas arctica.
